Photosynthesis > photophosphorylation > photosystem I > PS-I complex > component PsaL
Chondrus crispus, MapMan bin assignment (Mercator4 X4, Ensembl Plants 39)

Identifier: 1.1.4.2.12
Parent bin: Photosynthesis > photophosphorylation > photosystem I > PS-I complex

Genes assigned to this bin (1):
- psaL (photosystem I subunit XI)
